Organism: Tripterygium wilfordii
Source: MapMan bin assignment (PLAZA 5.0)

Genes assigned to this bin (2):
- TWI09G0108
- TWI63G0728

MapMan bin: RNA processing > organelle machinery > pre-mRNA splicing > mitochondrial RNA splicing > group-II intron splicing > splicing factor (WTF9)
Identifier: 16.11.4.2.1.7
Parent bin: RNA processing > organelle machinery > pre-mRNA splicing > mitochondrial RNA splicing > group-II intron splicing
